# Starch and sucrose metabolism - Winogradskyella sp. PG-2
KEGG pathway win00500
Organism: Winogradskyella sp. PG-2 (Prokaryotes > Bacteria > Bacteroidota > Winogradskyella)
Projected from a reference pathway through KEGG orthologs, so not all of it need apply to this organism.
Class: Metabolism > Carbohydrate metabolism

## Glycogen biosynthesis, glucose-1P => glycogen/starch (module M00854, complete in this genome)
1. D-Glucose 1-phosphate => UDP-glucose. Reaction R00289. No gene is listed for this step.
2. UDP-glucose => Amylose. Reaction R00292. No gene is listed for this step.
3. From the substrate of step 1: D-Glucose 1-phosphate => ADP-glucose. ATP + D-Glucose 1-phosphate <=> Diphosphate + ADP-glucose (R00948, EC 2.7.7.27). Catalysed by glucose-1-phosphate adenylyltransferase: WPG_2892.
4. ADP-glucose => Amylose. ADP-glucose + Amylose <=> ADP + Amylose (R02421, EC 2.4.1.21). Catalysed by starch synthase: WPG_1578.
5. Amylose <=> Starch (R02110, EC 2.4.1.18). Catalysed by 1,4-alpha-glucan branching enzyme: WPG_2895.

## Further reactions
D-Glucose 1-phosphate <=> D-Glucose 6-phosphate (R08639, EC 5.4.2.2). Catalysed by phosphoglucomutase: WPG_2583.
alpha,alpha-Trehalose => D-Glucose. alpha,alpha-Trehalose + H2O <=> 2 D-Glucose (R00010, EC 3.2.1.28). Catalysed by alpha,alpha-trehalase: WPG_1890.
beta-D-Glucose 1-phosphate <=> D-Glucose 6-phosphate (R11310, EC 5.4.2.6). Catalysed by beta-phosphoglucomutase: WPG_1772.
D-Glucose 6-phosphate <=> D-Fructose 6-phosphate (R00771, EC 5.3.1.9). Catalysed by glucose-6-phosphate isomerase: WPG_1602.
D-Glucose 1-phosphate + ADP-glucose => alpha-Maltose 1-phosphate. ADP-glucose + D-Glucose 1-phosphate <=> ADP + alpha-Maltose 1-phosphate (R11530, EC 2.4.1.342). Catalysed by alpha-maltose-1-phosphate synthase: WPG_2891.
alpha-Maltose 1-phosphate => Amylose. alpha-Maltose 1-phosphate + Amylose(n) <=> Orthophosphate + Amylose(n+2) (R09994, EC 2.4.99.16). Catalysed by starch synthase (maltosyl-transferring): WPG_2893.
Cellobiose => D-Glucose. Cellobiose + H2O <=> 2 D-Glucose (R00306, EC 3.2.1.21). Catalysed by beta-glucosidase: WPG_2309.
Cellodextrin => Cellobiose + D-Glucose. Cellodextrin + (n-2) H2O <=> (n-2) D-Glucose + Cellobiose (R02887, EC 3.2.1.21). Catalysed by beta-glucosidase: WPG_2309.
Starch <=> Dextrin + Maltose (R02112, EC 3.2.1.1). Catalysed by alpha-amylase: WPG_1778.
Maltose => D-Glucose. Maltose + H2O <=> 2 D-Glucose (R00028, EC 3.2.1.20). Catalysed by alpha-glucosidase: WPG_2896.
Maltose => D-Glucose + beta-D-Glucose 1-phosphate. Maltose + Orthophosphate <=> D-Glucose + beta-D-Glucose 1-phosphate (R01555, EC 2.4.1.8). Catalysed by maltose phosphorylase: WPG_1773.
Maltose => alpha-Maltose 1-phosphate. ATP + Maltose <=> ADP + alpha-Maltose 1-phosphate (R09945, EC 2.7.1.175). Catalysed by maltokinase: WPG_2894.
Dextrin => D-Glucose. Dextrin + H2O <=> D-Glucose + Dextrin (R01791, EC 3.2.1.10). Catalysed by oligo-1,6-glucosidase: WPG_1904.
Maltodextrin => Maltose. Maltodextrin + H2O <=> Maltose (R11262, EC 3.2.1.1). Catalysed by alpha-amylase: WPG_1778.
Sucrose => D-Glucose + D-Fructose. Sucrose + H2O <=> D-Fructose + D-Glucose (R00801, EC 3.2.1.10, 3.2.1.20). Catalysed by oligo-1,6-glucosidase: WPG_1904; alpha-glucosidase: WPG_2896.
D-Fructose => D-Fructose 6-phosphate. ATP + D-Fructose <=> ADP + D-Fructose 6-phosphate (R00760, EC 2.7.1.4). Catalysed by fructokinase: WPG_1877.
Sucrose <=> D-Fructose + D-Glucose 1-phosphate. Sucrose + Orthophosphate <=> D-Fructose + D-Glucose 1-phosphate (R00803, EC 2.4.1.7). Catalysed by sucrose phosphorylase: WPG_1906.
Isomaltose => D-Glucose. Isomaltose + H2O <=> alpha-D-Glucose + D-Glucose (R01718, EC 3.2.1.10). Catalysed by oligo-1,6-glucosidase: WPG_1904.
1,3-beta-D-Glucan => D-Glucose. 1,3-beta-D-Glucan + H2O <=> D-Glucose + 1,3-beta-D-Glucan (R00308, EC 3.2.1.58). Catalysed by glucan 1,3-beta-glucosidase: WPG_0788, WPG_0789.
beta-D-Glucoside => D-Glucose. beta-D-Glucoside + H2O <=> D-Glucose + ROH (R03527, EC 3.2.1.21). Catalysed by beta-glucosidase: WPG_2309.

## Modules complete in this genome
Glycogen biosynthesis, glucose-1P => glycogen/starch (M00854)
